Pathway: Terpenoid backbone biosynthesis - Uruburuella suis
KEGG pathway usu00900
Organism: Uruburuella suis (Prokaryotes > Bacteria > Betaproteobacteria > Uruburuella)
Genes are placed on KEGG's reference pathway by orthology. The organism may not use every step.
Class: Metabolism > Metabolism of terpenoids and polyketides

Terpenoids, also known as isoprenoids, are a large class of natural products consisting of isoprene (C5) units. There are two biosynthetic pathways, the mevalonate pathway and the non-mevalonate pathway or the MEP/DOXP pathway, for the terpenoid building blocks: isopentenyl diphosphate (IPP) and dimethylallyl diphosphate (DMAPP). The action of prenyltransferases then generates higher-order building blocks: geranyl diphosphate (GPP), farsenyl diphosphate (FPP), and geranylgeranyl diphosphate (GGPP), which are the precursors of monoterpenoids (C10), sesquiterpenoids (C15), and diterpenoids (C20), respectively. Condensation of these building blocks gives rise to the precursors of sterols (C30) and carotenoids (C40). The MEP/DOXP pathway is absent in higher animals and fungi, but in green plants the MEP/DOXP and mevalonate pathways co-exist in separate cellular compartments. The MEP/DOXP pathway, operating in the plastids, is responsible for the formation of essential oil monoterpenes and linalyl acetate, some sesquiterpenes, diterpenes, and carotenoids and phytol. The mevalonate pathway, operating in the cytosol, gives rise to triterpenes, sterols, and most sesquiterpenes.

C5 isoprenoid biosynthesis, non-mevalonate pathway (module M00096, partly present)
1) D-Glyceraldehyde 3-phosphate + Pyruvate <=> 1-Deoxy-D-xylulose 5-phosphate. Pyruvate + D-Glyceraldehyde 3-phosphate <=> 1-Deoxy-D-xylulose 5-phosphate + CO2 (R05636, EC 2.2.1.7). Catalysed by 1-deoxy-D-xylulose-5-phosphate synthase: dxs (LVJ78_01815).
2) 1-Deoxy-D-xylulose 5-phosphate => 2-C-Methyl-D-erythritol 4-phosphate. 2-C-Methyl-D-erythritol 4-phosphate + NADP+ <=> 1-Deoxy-D-xylulose 5-phosphate + NADPH + H+ (R05688, EC 1.1.1.267). Catalysed by 1-deoxy-D-xylulose-5-phosphate reductoisomerase: ispC (LVJ78_01440).
3) 2-C-Methyl-D-erythritol 4-phosphate => 4-(Cytidine 5'-diphospho)-2-C-methyl-D-erythritol. 2-C-Methyl-D-erythritol 4-phosphate + CTP <=> 4-(Cytidine 5'-diphospho)-2-C-methyl-D-erythritol + Diphosphate (R05633, EC 2.7.7.60). Catalysed by 2-C-methyl-D-erythritol 4-phosphate cytidylyltransferase: ispD (LVJ78_07505).
4) 4-(Cytidine 5'-diphospho)-2-C-methyl-D-erythritol => 2-Phospho-4-(cytidine 5'-diphospho)-2-C-methyl-D-erythritol. 4-(Cytidine 5'-diphospho)-2-C-methyl-D-erythritol + ATP <=> 2-Phospho-4-(cytidine 5'-diphospho)-2-C-methyl-D-erythritol + ADP (R05634, EC 2.7.1.148). Catalysed by 4-diphosphocytidyl-2-C-methyl-D-erythritol kinase: ispE (LVJ78_05180).
5) 2-Phospho-4-(cytidine 5'-diphospho)-2-C-methyl-D-erythritol => 2-C-Methyl-D-erythritol 2,4-cyclodiphosphate. 2-Phospho-4-(cytidine 5'-diphospho)-2-C-methyl-D-erythritol <=> 2-C-Methyl-D-erythritol 2,4-cyclodiphosphate + CMP (R05637, EC 4.6.1.12). Catalysed by 2-C-methyl-D-erythritol 2,4-cyclodiphosphate synthase: ispF (LVJ78_07500).
6) 2-C-Methyl-D-erythritol 2,4-cyclodiphosphate => 1-Hydroxy-2-methyl-2-butenyl 4-diphosphate. 2-C-Methyl-D-erythritol 2,4-cyclodiphosphate + 2 Reduced ferredoxin <=> 1-Hydroxy-2-methyl-2-butenyl 4-diphosphate + H2O + 2 Oxidized ferredoxin (R08689, EC 1.17.7.1). Catalysed by (E)-4-hydroxy-3-methylbut-2-enyl-diphosphate synthase: ispG (LVJ78_06715). Alternatively: 1-Hydroxy-2-methyl-2-butenyl 4-diphosphate + H2O + Oxidized flavodoxin <=> 2-C-Methyl-D-erythritol 2,4-cyclodiphosphate + Reduced flavodoxin (R10859, EC 1.17.7.3). Catalysed by (E)-4-hydroxy-3-methylbut-2-enyl-diphosphate synthase: ispG.
7) 1-Hydroxy-2-methyl-2-butenyl 4-diphosphate => Isopentenyl diphosphate. 1-Hydroxy-2-methyl-2-butenyl 4-diphosphate + 2 Reduced ferredoxin + 2 H+ <=> Isopentenyl diphosphate + 2 Oxidized ferredoxin + H2O (R05884, EC 1.17.7.4). Catalysed by 4-hydroxy-3-methylbut-2-en-1-yl diphosphate reductase: ispH (LVJ78_04730).
8) Isopentenyl diphosphate <=> Dimethylallyl diphosphate. Reaction R01123. No gene is listed for this step.

C10-C20 isoprenoid biosynthesis, bacteria (module M00364, partly present)
1) Dimethylallyl diphosphate + Isopentenyl diphosphate => Geranyl diphosphate. Dimethylallyl diphosphate + Isopentenyl diphosphate <=> Diphosphate + Geranyl diphosphate (R01658, EC 2.5.1.1). Catalysed by farnesyl diphosphate synthase: LVJ78_00055.
2) Geranyl diphosphate + Isopentenyl diphosphate => trans,trans-Farnesyl diphosphate. Geranyl diphosphate + Isopentenyl diphosphate <=> Diphosphate + trans,trans-Farnesyl diphosphate (R02003, EC 2.5.1.10). Catalysed by farnesyl diphosphate synthase: LVJ78_00055.
3) trans,trans-Farnesyl diphosphate + Isopentenyl diphosphate => Geranylgeranyl diphosphate. Reaction R02061. No gene is listed for this step.

Further reactions
- Acetyl-CoA <=> Acetoacetyl-CoA. 2 Acetyl-CoA <=> CoA + Acetoacetyl-CoA (R00238, EC 2.3.1.9). Catalysed by acetyl-CoA C-acetyltransferase: LVJ78_06520.
- trans-Anhydromevalonate 5-phosphate => Isopentenyl phosphate. trans-Anhydromevalonate 5-phosphate <=> Isopentenyl phosphate + CO2 (R12895, EC 4.1.1.126). Catalysed by flavin prenyltransferase: LVJ78_09085.
- 1-Hydroxy-2-methyl-2-butenyl 4-diphosphate => Dimethylallyl diphosphate. Dimethylallyl diphosphate + 2 Oxidized ferredoxin + H2O <=> 1-Hydroxy-2-methyl-2-butenyl 4-diphosphate + 2 Reduced ferredoxin + 2 H+ (R08210, EC 1.17.7.4). Catalysed by 4-hydroxy-3-methylbut-2-en-1-yl diphosphate reductase: ispH.
- trans,trans-Farnesyl diphosphate => di-trans,poly-cis-Undecaprenyl diphosphate. trans,trans-Farnesyl diphosphate + 8 Isopentenyl diphosphate <=> di-trans,poly-cis-Undecaprenyl diphosphate + 8 Diphosphate (R06447, EC 2.5.1.31). Catalysed by undecaprenyl diphosphate synthase: LVJ78_01430.
- trans,trans-Farnesyl diphosphate => all-trans-Octaprenyl diphosphate. trans,trans-Farnesyl diphosphate + 5 Isopentenyl diphosphate <=> all-trans-Octaprenyl diphosphate + 5 Diphosphate (R09248, EC 2.5.1.90). Catalysed by octaprenyl-diphosphate synthase: LVJ78_02245.
- S-Farnesyl protein => Protein C-terminal S-farnesyl-L-cysteine. S-Farnesyl protein + H2O <=> Protein C-terminal S-farnesyl-L-cysteine + Peptide (R09845, EC 3.4.24.84). Catalysed by STE24 endopeptidase: LVJ78_12350.

Compounds on the reference map, across all species
Pyruvate; Acetyl-CoA; D-Glyceraldehyde 3-phosphate; Isopentenyl diphosphate; Dimethylallyl diphosphate; Acetoacetyl-CoA; Geranyl diphosphate; Geranylgeranyl diphosphate; (S)-3-Hydroxy-3-methylglutaryl-CoA; (R)-Mevalonate; trans,trans-Farnesyl diphosphate; (R)-5-Phosphomevalonate; (2E,6E)-Farnesol; (R)-5-Diphosphomevalonate; all-trans-Hexaprenyl diphosphate; cis-1,4-Polyisoprene; 2-trans,6-trans-Farnesal; all-trans-Nonaprenyl diphosphate; all-trans-Octaprenyl diphosphate; all-trans-Heptaprenyl diphosphate; Protein C-terminal S-farnesyl-L-cysteine; di-trans,poly-cis-Undecaprenyl diphosphate; Protein C-terminal S-farnesyl-L-cysteine methyl ester; Phytyl diphosphate; ditrans,polycis-Polyprenyl diphosphate; Polyprenol; 2-C-Methyl-D-erythritol 4-phosphate; 4-(Cytidine 5'-diphospho)-2-C-methyl-D-erythritol; 2-Phospho-4-(cytidine 5'-diphospho)-2-C-methyl-D-erythritol; 1-Deoxy-D-xylulose 5-phosphate; 2-C-Methyl-D-erythritol 2,4-cyclodiphosphate; 1-Hydroxy-2-methyl-2-butenyl 4-diphosphate; Isoprene; 2-cis,6-trans-Farnesyl diphosphate; all-trans-Decaprenyl diphosphate; trans,octacis-Decaprenyl diphosphate; Farnesylcysteine; 2-cis,6-cis-Farnesyl diphosphate; tritrans,heptacis-Undecaprenyl diphosphate; trans,polycis-Polyprenyl diphosphate; S-Farnesyl protein; trans,trans-Farnesyl phosphate; Isopentenyl phosphate; (R)-Mevalonate 3-phosphate; (R)-Mevalonate 3,5-bisphosphate; trans-Anhydromevalonate 5-phosphate

Related pathways
- Glycolysis / Gluconeogenesis; Ubiquinone and other terpenoid-quinone biosynthesis; Cysteine and methionine metabolism; Carotenoid biosynthesis
